# SNARE interactions in vesicular transport - Thamnophis sirtalis (common garter snake)
KEGG pathway tsr04130
Organism: Thamnophis sirtalis (common garter snake) (Eukaryotes > Animals > Reptiles > Squamata)
The steps and any description are KEGG's general ones. This genome's genes are matched to them by orthology.
Only part of this genome's gene assignments is listed here.
Class: Genetic Information Processing > Folding, sorting and degradation

Interactions and regulation (reference wiring, genes placed by orthology)
- VAMP1/106545688 [VAMP2] activates the complex of SNAP23 + STX1A group (STX1A, STX3, STX2, STX4, 106547161 [STX1B_2_3]).
- VAMP4 activates the complex of SNAP23 + STX1A group.
- YKT6 activates the complex of STX8 + STX7.
- BET1/BET1L activates the complex of SEC22B/106553561 [SEC22] + GOSR2 + STX5.
- SEC22B/106553561 [SEC22] activates the complex of BNIP1 + USE1 + STX18.

Genes
- STX1A (106555393): syntaxin 1A [K04560]
- STX3 (106543352): syntaxin-3 [K08486]
- 106547161: syntaxin-3-like [K08486]
- STX2 (106549749): syntaxin-2-like [K08486]
- STX11 (106542167): syntaxin 11 [K08487]
- STX19 (106543230): syntaxin 11 [K08487]
- STX7 (106546491): syntaxin-7 [K08488]
- STX5 (106555059): syntaxin 5 [K08490]
- STX17 (106555045): syntaxin 17 [K08491]
- STX18 (106541923): syntaxin 18 [K08492]
- GOSR2 (106547630): Golgi SNAP receptor complex member 2 [K08496]
- BNIP1 (106542120): protein transport protein SEC20 [K08497]
- STX8 (106540351): syntaxin 8 [K08501]
- BET1 (106544901): blocked early in transport 1 [K08504]
- BET1L (106547594): blocked early in transport 1 [K08504]
- USE1 (106546258): unconventional SNARE in the endoplasmic reticulum protein 1 [K08507]
- SNAP23 (106546394): synaptosomal-associated protein 23 [K08508]
- SNAP29 (106556154): synaptosomal-associated protein 29 [K08509]
- VAMP1 (106549841): vesicle-associated membrane protein 1 [K08510]
- VAMP8 (106550216): vesicle-associated membrane protein 8 [K08512]
- VAMP4 (106554517): vesicle-associated membrane protein 4 [K08513]
- VAMP5 (106542616): vesicle-associated membrane protein 5 [K08514]
- YKT6 (106547699): synaptobrevin homolog YKT6 [K08516]
- SEC22B (106552827): vesicle transport protein SEC22 [K08517]
- 106553561: vesicle transport protein SEC22 [K08517]
- STX4 (106549819): syntaxin-4 [K13502]
- 106545688: vesicle-associated membrane protein 1-like [K13504]
